Phospholipid metabolism in Thermoclostridium stercorarium subsp. stercorarium DSM 8532

Class: Lipid metabolism. Proteins placed by automatic annotation (unreviewed entries).

Member: acyl phosphate:glycerol-3-phosphate acyltransferase (EC 2.3.1.275). Genes: plsY (Cst_c20030, L7VRE7)
  an acyl phosphate + sn-glycerol 3-phosphate = a 1-acyl-sn-glycero-3-phosphate + phosphate [RHEA:34075]
Member: phosphate acyltransferase (EC 2.3.1.274). Genes: plsX2 (Cst_c16850, L7VPS3), plsX1 (Cst_c11520, L7VRH3)
  a fatty acyl-[ACP] + phosphate = an acyl phosphate + holo-[ACP] [RHEA:42292]
